N(7)-methylguanine-tRNA biosynthesis in Sulfurospirillum barnesii SES-3

Class: tRNA modification. Proteins placed by automatic annotation (unreviewed entries).

Member: tRNA (guanine(46)-N(7))-methyltransferase (EC 2.1.1.33). Genes: trmB (Sulba_0696, I3XVM7)
  guanosine(46) in tRNA + S-adenosyl-L-methionine = N(7)-methylguanosine(46) in tRNA + S-adenosyl-L-homocysteine [RHEA:42708]
